A KEGG organism pathway
Organism: Phytobacter sp. MRY16-398 (Prokaryotes > Bacteria > Enterobacteria > Phytobacter)
The steps and any description are KEGG's general ones. This genome's genes are matched to them by orthology.

## Reaction sequence 1
Step 1: Chorismate <=> Isochorismate (R01717, EC 5.4.4.2). Catalysed by isochorismate synthase: entC (MRY16398_41490); menaquinone-specific isochorismate synthase: menF (MRY16398_16330).
Step 2: Isochorismate => 2-Succinyl-5-enolpyruvyl-6-hydroxy-3-cyclohexene-1-carboxylate. Isochorismate + 2-Oxoglutarate <=> 2-Succinyl-5-enolpyruvyl-6-hydroxy-3-cyclohexene-1-carboxylate + CO2 (R08165, EC 2.2.1.9). Catalysed by 2-succinyl-5-enolpyruvyl-6-hydroxy-3-cyclohexene-1-carboxylate synthase: menD (MRY16398_16340).
Step 3: 2-Succinyl-5-enolpyruvyl-6-hydroxy-3-cyclohexene-1-carboxylate => (1R,6R)-6-Hydroxy-2-succinylcyclohexa-2,4-diene-1-carboxylate. 2-Succinyl-5-enolpyruvyl-6-hydroxy-3-cyclohexene-1-carboxylate <=> (1R,6R)-6-Hydroxy-2-succinylcyclohexa-2,4-diene-1-carboxylate + Pyruvate (R08166, EC 4.2.99.20). Catalysed by 2-succinyl-6-hydroxy-2,4-cyclohexadiene-1-carboxylate synthase: menH (MRY16398_16350).
Step 4: (1R,6R)-6-Hydroxy-2-succinylcyclohexa-2,4-diene-1-carboxylate => 2-Succinylbenzoate. 2-Succinylbenzoate + H2O <=> (1R,6R)-6-Hydroxy-2-succinylcyclohexa-2,4-diene-1-carboxylate (R04031, EC 4.2.1.113). Catalysed by o-succinylbenzoate synthase: menC (MRY16398_16370).
Step 5: 2-Succinylbenzoate => 2-Succinylbenzoyl-CoA. ATP + 2-Succinylbenzoate + CoA <=> AMP + Diphosphate + 2-Succinylbenzoyl-CoA (R04030, EC 6.2.1.26). Catalysed by o-succinylbenzoate---CoA ligase: menE (MRY16398_16380).
Step 6: 2-Succinylbenzoyl-CoA <=> 1,4-Dihydroxy-2-naphthoyl-CoA. 2-Succinylbenzoyl-CoA <=> 1,4-Dihydroxy-2-naphthoyl-CoA + H2O (R07263, EC 4.1.3.36). Catalysed by naphthoate synthase: menB (MRY16398_16360).
Step 7: 1,4-Dihydroxy-2-naphthoyl-CoA => 1,4-Dihydroxy-2-naphthoate. 1,4-Dihydroxy-2-naphthoyl-CoA + H2O <=> 1,4-Dihydroxy-2-naphthoate + CoA (R07262, EC 3.1.2.28). Catalysed by 1,4-dihydroxy-2-naphthoyl-CoA hydrolase: menI (MRY16398_23240).
Step 8: 1,4-Dihydroxy-2-naphthoate + all-trans-Polyprenyl diphosphate => Demethylmenaquinol. all-trans-Polyprenyl diphosphate + 1,4-Dihydroxy-2-naphthoate <=> Demethylmenaquinol + Diphosphate + CO2 (R10757, EC 2.5.1.74). Catalysed by 1,4-dihydroxy-2-naphthoate polyprenyltransferase: menA (MRY16398_55240).
Step 9: Demethylmenaquinol => Menaquinol. Demethylmenaquinol + S-Adenosyl-L-methionine <=> Menaquinol + S-Adenosyl-L-homocysteine (R09736, EC 2.1.1.163). Catalysed by demethylmenaquinone methyltransferase / 2-methoxy-6-polyprenyl-1,4-benzoquinol methylase: ubiE (MRY16398_54080).

## Reaction sequence 2
Step 1: Chorismate <=> 4-Hydroxybenzoate. 4-Hydroxybenzoate + Pyruvate <=> Chorismate (R01302, EC 4.1.3.40). Catalysed by chorismate lyase: ubiC (MRY16398_53170).
Step 2: 4-Hydroxybenzoate + all-trans-Polyprenyl diphosphate => 4-Hydroxy-3-polyprenylbenzoate. all-trans-Polyprenyl diphosphate + 4-Hydroxybenzoate <=> 4-Hydroxy-3-polyprenylbenzoate + Diphosphate (R05000, EC 2.5.1.39). Catalysed by 4-hydroxybenzoate polyprenyltransferase: ubiA (MRY16398_53160).
Step 3: 4-Hydroxy-3-polyprenylbenzoate => 2-Polyprenylphenol. 2-Polyprenylphenol + CO2 <=> 4-Hydroxy-3-polyprenylbenzoate (R04985, EC 4.1.1.98). Catalysed by 4-hydroxy-3-polyprenylbenzoate decarboxylase: ubiD (MRY16398_54000); flavin prenyltransferase: ubiX (MRY16398_15890), MRY16398_09310, MRY16398_10620.
Step 4: 2-Polyprenylphenol => 2-Polyprenyl-6-hydroxyphenol. 2-Polyprenylphenol + NADPH + H+ + Oxygen <=> 2-Polyprenyl-6-hydroxyphenol + NADP+ + H2O (R08768, EC 1.14.13.240). Catalysed by 2-polyprenylphenol 6-hydroxylase: MRY16398_09110.
Step 5: 2-Polyprenyl-6-hydroxyphenol => 2-Polyprenyl-6-methoxyphenol. 2-Polyprenyl-6-hydroxyphenol + S-Adenosyl-L-methionine <=> 2-Polyprenyl-6-methoxyphenol + S-Adenosyl-L-homocysteine (R08769, EC 2.1.1.222). Catalysed by 2-polyprenyl-6-hydroxyphenyl methylase / 3-demethylubiquinone-9 3-methyltransferase: ubiG (MRY16398_16540).
Step 6: 2-Polyprenyl-6-methoxyphenol => 2-Methoxy-6-all-trans-polyprenyl-1,4-benzoquinol. 2-Polyprenyl-6-methoxyphenol + Oxygen <=> 2-Methoxy-6-all-trans-polyprenyl-1,4-benzoquinol + H2O (R12658, EC 1.14.13.-). Catalysed by 2-octaprenyl-6-methoxyphenol hydroxylase: MRY16398_09100.
Step 7: 2-Methoxy-6-all-trans-polyprenyl-1,4-benzoquinol => 5-Methoxy-2-methyl-3-(all-trans-polyprenyl)benzene-1,4-diol. S-Adenosyl-L-methionine + 2-Methoxy-6-all-trans-polyprenyl-1,4-benzoquinol <=> S-Adenosyl-L-homocysteine + 5-Methoxy-2-methyl-3-(all-trans-polyprenyl)benzene-1,4-diol (R09737, EC 2.1.1.201). Catalysed by demethylmenaquinone methyltransferase / 2-methoxy-6-polyprenyl-1,4-benzoquinol methylase: ubiE.
Step 8: 5-Methoxy-2-methyl-3-(all-trans-polyprenyl)benzene-1,4-diol => 3-Demethylubiquinol. 5-Methoxy-2-methyl-3-(all-trans-polyprenyl)benzene-1,4-diol + Reduced acceptor + Oxygen <=> 3-Demethylubiquinol + Acceptor + H2O (R12067, EC 1.14.99.60). Catalysed by 3-demethoxyubiquinol 3-hydroxylase: MRY16398_40710.
Step 9: 3-Demethylubiquinol => Ubiquinol. S-Adenosyl-L-methionine + 3-Demethylubiquinol <=> S-Adenosyl-L-homocysteine + Ubiquinol (R12657, EC 2.1.1.64). Catalysed by 2-polyprenyl-6-hydroxyphenyl methylase / 3-demethylubiquinone-9 3-methyltransferase: ubiG.

## Further reactions
- Phylloquinone => Phylloquinol. Phylloquinone + NADH + H+ <=> Phylloquinol + NAD+ (R03816, EC 1.6.5.2). Catalysed by NAD(P)H dehydrogenase (quinone): MRY16398_07920, MRY16398_49070; NAD(P)H dehydrogenase (quinone): MRY16398_36580, MRY16398_32770; NAD(P)H dehydrogenase (quinone): MRY16398_50470.
- Links 2-Polyprenyl-3-methyl-6-methoxy-1,4-benzoquinone and 2-Polyprenyl-3-methyl-5-hydroxy-6-methoxy-1,4-benzoquinone. 2-Polyprenyl-3-methyl-6-methoxy-1,4-benzoquinone + Reduced acceptor + Oxygen <=> 2-Polyprenyl-3-methyl-5-hydroxy-6-methoxy-1,4-benzoquinone + Acceptor + H2O (R08775, EC 1.14.13.-). Catalysed by 3-demethoxyubiquinol 3-hydroxylase: MRY16398_40710.
- Menaquinone => Menaquinol. Menaquinone + H+ + NADH <=> Menaquinol + NAD+ (R02964, EC 1.6.5.2). Catalysed by NAD(P)H dehydrogenase (quinone): MRY16398_07920, MRY16398_49070; NAD(P)H dehydrogenase (quinone): MRY16398_36580, MRY16398_32770; NAD(P)H dehydrogenase (quinone): MRY16398_50470.
- 2-Polyprenyl-6-methoxyphenol + Oxygen <=> 2-Polyprenyl-6-methoxy-1,4-benzoquinone + H2O (R08773, EC 1.14.13.-). Catalysed by 2-octaprenyl-6-methoxyphenol hydroxylase: MRY16398_09100.
- 2-Polyprenyl-6-methoxy-1,4-benzoquinone + S-Adenosyl-L-methionine <=> 2-Polyprenyl-3-methyl-6-methoxy-1,4-benzoquinone + S-Adenosyl-L-homocysteine (R08774). Catalysed by demethylmenaquinone methyltransferase / 2-methoxy-6-polyprenyl-1,4-benzoquinol methylase: ubiE.

Name of this pathway: Ubiquinone and other terpenoid-quinone biosynthesis - Phytobacter sp. MRY16-398
KEGG pathway mety00130
Class: Metabolism > Metabolism of cofactors and vitamins

## Modules complete in this genome
- Menaquinone biosynthesis, chorismate (+ polyprenyl-PP) => menaquinol (M00116)
- Ubiquinone biosynthesis, prokaryotes, chorismate (+ polyprenyl-PP) => ubiquinol (M00117)
- Ubiquinone biosynthesis, O2-independent, prokaryotes, chorismate (+ polyprenyl-PP) => ubiquinol (M00989)
